Organism: Bacteriovorax stolpii DSM 12778, genome GCF_002872415.1 (Bdellovibrionota); 8 of 11 orthologous groups of one pathway present.

- Cdd, Cytidine deaminase (COG0295; EC 3.5.4.5): C0V70_RS03775 (WP_102242536.1, 131 aa)
  (1) cytidine + H2O + H(+) = uridine + NH4(+). (2) 2'-deoxycytidine + H2O + H(+) = 2'-deoxyuridine + NH4(+)
- SsnA, Cytosine deaminase (COG0402; EC 3.5.4.1): C0V70_RS05080 (WP_102242788.1, 434 aa)
  cytosine + H2O + H(+) = uracil + NH4(+)
- Upp, Uracil phosphoribosyltransferase (COG0035; EC 2.4.2.9): C0V70_RS16780 (WP_102245023.1, 210 aa)
  UMP + diphosphate = 5-phospho-alpha-D-ribose 1-diphosphate + uracil
- Udk, Uridine kinase (COG0572; EC 2.7.1.48): C0V70_RS00425 (WP_158649503.1, 216 aa), C0V70_RS16775 (WP_102245022.1, 201 aa)
  (1) uridine + ATP = UMP + ADP + H(+). (2) cytidine + ATP = CMP + ADP + H(+)
- DeoA, Thymidine phosphorylase (COG0213; EC 2.4.2.4): C0V70_RS03785 (WP_102242538.1, 483 aa)
  thymidine + phosphate = 2-deoxy-alpha-D-ribose 1-phosphate + thymine
- NrdB, Ribonucleotide reductase beta subunit (COG0208; EC 1.17.4.1): C0V70_RS09485 (WP_102243623.1, 328 aa)
  a 2'-deoxyribonucleoside 5'-diphosphate + [thioredoxin]-disulfide + H2O = a ribonucleoside 5'-diphosphate + [thioredoxin]-dithiol
- NrdA, Ribonucleotide reductase alpha subunit (COG0209; EC 1.17.4.1): C0V70_RS09490 (WP_102243624.1, 788 aa)
  a 2'-deoxyribonucleoside 5'-diphosphate + [thioredoxin]-disulfide + H2O = a ribonucleoside 5'-diphosphate + [thioredoxin]-dithiol
- Tdk, Thymidine kinase (COG1435; EC 2.7.1.21): C0V70_RS03935 (WP_102242568.1, 212 aa)
  thymidine + ATP = dTMP + ADP + H(+)
Not found in this genome: PyrR (COG2065), Udp (COG2820), URH1 (COG1957)

Pathway or system: Pyrimidine salvage.
